Organism: Stratiformator vulcanicus. Proteins placed by automatic annotation (unreviewed entries).

Sub-pathway: L-methionine from S-methyl-5-thio-alpha-D-ribose 1-phosphate
Step 1 of 6: S-methyl-5-thioribose-1-phosphate isomerase (EC 5.3.1.23). Genes: mtnA (Pan189_36270, A0A517R5Q3)
  5-(methylsulfanyl)-alpha-D-ribose 1-phosphate = 5-(methylsulfanyl)-D-ribulose 1-phosphate [RHEA:19989]

Not placed at a step:
Other members. Genes: mtnN_2 (Pan189_35120, A0A517R5I2)

Pathway: L-methionine biosynthesis via salvage pathway (amino-acid biosynthesis) in Stratiformator vulcanicus.
